TCA cycle (plant)

Organism: Helianthus annuus
Source: Plant Reactome R-HAN-1119533; GO: tricarboxylic acid cycle (GO:0006099)

Inferred computationally, by protein orthology, from the curated rice pathway; names of forms and residue numbers follow that pathway's proteins.

Part of: Generation of precursor metabolites and energy

Steps in order:

Reaction 1: isocitrate + NAD+ => 2-oxoglutarate + CO2 + NADH + H+
Equation: ISCIT + NAD+ => 2OG + CO2 + NADH + H+
Takes place in: mitochondrial matrix
Enzyme or catalyst: IDH (NAD) complex, isocitrate dehydrogenase (NAD+) activity (EC 1.1.1.41)
Where:
  ISCIT = D-threo-isocitrate(3-)
  2OG = 2-oxoglutarate(2-)
  IDH (NAD) complex = complex of LOC110904842, Homologues of IDH (NAD) c (LOC_OS01G16900.1)
  Homologues of IDH (NAD) c (LOC_OS01G16900.1) = any of LOC110891265, LOC110881909
Followed by: step 2

Reaction 2: 2-oxoglutarate + coA-SH + NAD+ => succinyl-CoA + CO2 + NADH + H+
Equation: 2OG + CoA-SH + NAD+ => SUCC-CoA + CO2 + NADH + H+
Takes place in: mitochondrial matrix
Enzyme or catalyst: OGDH complex, obsolete oxoglutarate dehydrogenase (NAD+) activity (EC 1.2.1.105)
Where:
  CoA-SH = coenzyme A(4-)
  SUCC-CoA = succinyl-CoA(5-)
  OGDH complex = complex of Homologues of 2-oxoglutarate dehydrogenase E1 component putative 2, Homologues of 2-oxoglutarate dehydrogenase E2 component putative, Homologues of LPDE3-1 (LOC_OS01G22520.1)
  Homologues of 2-oxoglutarate dehydrogenase E1 component putative 2 = any of LOC110877314, LOC110865622, LOC110886710
  Homologues of 2-oxoglutarate dehydrogenase E2 component putative = any of LOC110929679, LOC110899022, LOC110917848
  Homologues of LPDE3-1 (LOC_OS01G22520.1) = any of LPDE3-1 (LOC_OS01G22520.1) (LOC110878054), LPDE3-1 (LOC_OS01G22520.1) (LOC110897535), LPDE3-1 (LOC_OS01G22520.1) (LOC110891536)
Followed by: step 3

Reaction 3: succinyl-CoA + ADP + orthophosphate => succinate + ATP + CoA-SH
Equation: SUCC-CoA + ADP + Pi => SUCCA + ATP + CoA-SH
Takes place in: mitochondrial matrix
Enzyme or catalyst: SCS dimer, succinate-CoA ligase (ADP-forming) activity (EC 6.2.1.5)
Where:
  SUCCA = succinate(2-)
  SCS dimer = complex of Homologues of SCS alpha (LOC_OS07G38970.1), Homologues of SCS beta (LOC_OS02G40830.1)
  Homologues of SCS alpha (LOC_OS07G38970.1) = any of LOC110864849, LOC110926245
  Homologues of SCS beta (LOC_OS02G40830.1) = any of LOC110936786, LOC110883985
Followed by: step 4

Reaction 4: succinate + ubiquinone => fumarate + ubiquinol
Equation: SUCCA [mitochondrial matrix] + CoQ [mitochondrial inner membrane] => FUMA [mitochondrial matrix] + QH2 [mitochondrial inner membrane]
Enzyme or catalyst: SDH complex [mitochondrial inner membrane], succinate dehydrogenase (quinone) activity (EC 1.3.5.1)
Where:
  CoQ = coenzyme Q10
  FUMA = fumarate(2-)
  QH2 = ubiquinol
  SDH complex = complex of Homologues of SDH1 (LOC_OS07G04240.1), SDH2 subunits, Ghost homologue of SDH3 subunits, Ghost homologue of SDH4 (LOC_Os01g70980)
  Homologues of SDH1 (LOC_OS07G04240.1) = any of LOC110878879, LOC110915266
  SDH2 subunits = any of Homologues of SDH2-1 (LOC_OS08G02640.1), LOC110918767
  Homologues of SDH2-1 (LOC_OS08G02640.1) = any of LOC110912246, LOC110878391
Followed by: step 5

Reaction 5: fumarate + H2O <=> malate
Equation: FUMA + H2O => MAL
Takes place in: mitochondrial matrix
Enzyme or catalyst: Homologues of FUM1 (LOC_Os03g21950.1), fumarate hydratase activity (EC 4.2.1.2)
Where:
  MAL = (S)-malate(2-)
  Homologues of FUM1 (LOC_Os03g21950.1) = any of LOC110937064, HanXRQr2_Chr06g0243261
Followed by: step 6, step 8

Reaction 6: malate + NAD+ <=> oxaloacetate + NADH + H+
Equation: MAL + NAD+ => OA + NADH + H+
Takes place in: mitochondrial matrix
Enzyme or catalyst: Homologues of MDH1 (LOC_OS01G46070.1), L-malate dehydrogenase (NAD+) activity (EC 1.1.1.37)
Where:
  OA = oxaloacetate(2-)
  Homologues of MDH1 (LOC_OS01G46070.1) = any of LOC110895209, LOC110885871
Followed by: step 7

Reaction 7: oxaloacetate + acetyl-CoA + H2O => citrate + CoA-SH
Equation: OA + Ac-CoA + H2O => CIT + CoA-SH
Takes place in: mitochondrial matrix
Enzyme or catalyst: Homologues of citrate synthase (LOC_OS02G10070.1), obsolete citrate (Si)-synthase activity (EC 2.3.3.1)
Where:
  Ac-CoA = acetyl-CoA(4-)
  CIT = citrate(3-)
  Homologues of citrate synthase (LOC_OS02G10070.1) = any of LOC110920450, LOC110873975
Follows, from another pathway: pyruvate + CoA-SH + NAD+ => acetyl-CoA + CO2 + NADH + H+ (in Mitochondrial pyruvate metabolism)

Reaction 8: MAL [mitochondrial matrix]->PYR [mitochondrial matrix]
Equation: MAL + NAD+ => PYR + NADH + H+ + CO2
Takes place in: mitochondrial matrix
Enzyme or catalyst: Malate dehydrogenase (decarboxylating), malate dehydrogenase (decarboxylating) (NAD+) activity (EC 1.1.1.39)
Where:
  PYR = pyruvate
  Malate dehydrogenase (decarboxylating) = any of Homologues of Malate dehydrogenase (decarboxylating) (LOC_Os10g35960), Homologues of Malate dehydrogenase (decarboxylating) (LOC_Os07g31380)
  Homologues of Malate dehydrogenase (decarboxylating) (LOC_Os10g35960) = any of HanXRQr2_Chr06g0245801, LOC110931063, HanXRQr2_Chr06g0245791, LOC110937673
  Homologues of Malate dehydrogenase (decarboxylating) (LOC_Os07g31380) = any of LOC110864621, LOC110873556

Genes (33): HanXRQr2_Chr06g0243261, HanXRQr2_Chr06g0245791, HanXRQr2_Chr06g0245801, LOC110864621, LOC110864849, LOC110865622, LOC110873556, LOC110873975, LOC110877314, LOC110878054, LOC110878391, LOC110878879, LOC110881909, LOC110883985, LOC110885871, LOC110886710, LOC110891265, LOC110891536, LOC110895209, LOC110897535, LOC110899022, LOC110904842, LOC110912246, LOC110915266, LOC110917848, LOC110918767, LOC110920450, LOC110926245, LOC110929679, LOC110931063, LOC110936786, LOC110937064, LOC110937673